One subsystem of Path2Models BMID000000141846, a genome-scale metabolic model of Coccidioides immitis (strain RS): 26 reactions and 19 genes.
The model assigns no subsystems; reactions are grouped by the KEGG pathway of their KEGG reaction, so a group may be only a fragment of its pathway. Arrows are two-way because the pipeline did not curate directions.

1. (S)-Hydroxydecanoyl-CoA hydro-lyase, EC 4.2.1.17, 4.2.1.74
   H2O + trans-dec-2-enoyl-CoA <=> (S)-3-hydroxydecanoyl-CoA  (intracellular)
   Genes: CIMG_04332

2. (S)-Hydroxyhexanoyl-CoA hydro-lyase, EC 4.2.1.-, 4.2.1.17, 4.2.1.74
   H2O + trans-hex-2-enoyl-CoA <=> (S)-3-hydroxyhexanoyl-CoA  (intracellular)
   Genes: CIMG_04332

3. (S)-3-Hydroxybutanoyl-CoA hydro-lyase, EC 4.2.1.-, 4.2.1.116, 4.2.1.17, 4.2.1.55
   H2O + crotonoyl-CoA(4-) <=> (S)-3-hydroxybutanoyl-CoA(4-)  (intracellular)
   Genes: CIMG_04332

4. (S)-3-Hydroxybutanoyl-CoA:NAD+ oxidoreductase, EC 1.1.1.157, 1.1.1.211, 1.1.1.35
   H(+) + NADH(2-) + acetoacetyl-CoA(4-) <=> (S)-3-hydroxybutanoyl-CoA(4-) + NAD(+)  (intracellular)
   Genes: CIMG_08627

5. primary_alcohol:NAD+ oxidoreductase, EC 1.1.1.1, 1.1.1.71
   H(+) + NADH(2-) + aldehyde <=> NAD(+) + a primary alcohol  (intracellular)
   Genes: CIMG_00198 or CIMG_03030 or CIMG_06053

6. Aldehyde:NAD+ oxidoreductase, EC 1.2.1.3, 1.2.1.5
   H2O + aldehyde + NAD(+) <=> 2 H(+) + NADH(2-) + fatty acid anion  (intracellular)
   Genes: CIMG_09637 or CIMG_09805

7. Butanoyl-CoA:oxygen 2-oxidoreductase, EC 1.3.3.6, 1.3.8.1, 1.3.8.7, 1.3.99.-, 1.3.99.2, 1.3.99.3
   H(+) + crotonoyl-CoA(4-) + FADH2 <=> H(+) + butanoyl-CoA + FAD  (intracellular)
   Genes: CIMG_02830 or CIMG_06028 or CIMG_12750 or CIMG_13106

8. butanoyl-CoA:acetyl-CoA C-butanoyltransferase, EC 2.3.1.155, 2.3.1.16, 2.3.1.9
   CoA + 3-oxohexanoyl-CoA <=> acetyl-CoA(4-) + butanoyl-CoA  (intracellular)
   Genes: CIMG_02262 or CIMG_02874 or CIMG_04391

9. Hexanoyl-CoA:acetyl-CoA C-acyltransferase, EC 2.3.1.155, 2.3.1.16, 2.3.1.9
   CoA + 3-oxooctanoyl-CoA <=> acetyl-CoA(4-) + hexanoyl-CoA  (intracellular)
   Genes: CIMG_04391

10. Octanoyl-CoA:acetyl-CoA C-acyltransferase, EC 2.3.1.155, 2.3.1.16, 2.3.1.9
   CoA + 3-oxodecanoyl-CoA <=> acetyl-CoA(4-) + octanoyl-CoA(4-)  (intracellular)
   Genes: CIMG_04391

11. Decanoyl-CoA:acetyl-CoA C-acyltransferase, EC 2.3.1.155, 2.3.1.16, 2.3.1.9
   CoA + 3-oxolauroyl-CoA <=> acetyl-CoA(4-) + decanoyl-CoA  (intracellular)
   Genes: CIMG_04391

12. Lauroyl-CoA:acetyl-CoA C-acyltransferase, EC 2.3.1.155, 2.3.1.16, 2.3.1.9
   CoA + 3-oxotetradecanoyl-CoA <=> acetyl-CoA(4-) + lauroyl-CoA(4-)  (intracellular)
   Genes: CIMG_04391

13. myristoyl-CoA:acetylCoA C-myristoyltransferase, EC 2.3.1.155, 2.3.1.16, 2.3.1.9
   CoA + 3-oxopalmitoyl-CoA(4-) <=> acetyl-CoA(4-) + myristoyl-CoA(4-)  (intracellular)
   Genes: CIMG_04391

14. Acetyl-CoA:acetyl-CoA C-acetyltransferase, EC 2.3.1.16, 2.3.1.9
   CoA + acetoacetyl-CoA(4-) <=> 2 acetyl-CoA(4-)  (intracellular)
   Genes: CIMG_02262 or CIMG_02874

15. Tetradecanoyl-CoA:(acceptor) 2,3-oxidoreductase, EC 1.3.3.6, 1.3.8.7, 1.3.8.8, 1.3.8.9, 1.3.99.-, 1.3.99.13, 1.3.99.3
   H(+) + myristoyl-CoA(4-) + FAD <=> H(+) + FADH2 + trans-tetradec-2-enoyl-CoA  (intracellular)
   Genes: CIMG_02830 or CIMG_06028 or CIMG_12750 or CIMG_13106 or CIMG_08466

16. (S)-3-Hydroxytetradecanoyl-CoA hydro-lyase, EC 4.2.1.17, 4.2.1.74
   H2O + trans-tetradec-2-enoyl-CoA <=> (S)-3-hydroxytetradecanoyl-CoA  (intracellular)
   Genes: CIMG_04332

17. Lauroyl-CoA:(acceptor) 2,3-oxidoreductase, EC 1.3.3.6, 1.3.8.7, 1.3.8.8, 1.3.99.-, 1.3.99.13, 1.3.99.3
   H(+) + lauroyl-CoA(4-) + FAD <=> H(+) + FADH2 + trans-dodec-2-enoyl-CoA(4-)  (intracellular)
   Genes: CIMG_02830 or CIMG_06028 or CIMG_12750 or CIMG_13106 or CIMG_08466

18. (S)-3-Hydroxydodecanoyl-CoA hydro-lyase, EC 4.2.1.17, 4.2.1.74
   H2O + trans-dodec-2-enoyl-CoA(4-) <=> (S)-3-hydroxylauroyl-CoA  (intracellular)
   Genes: CIMG_04332

19. Decanoyl-CoA:(acceptor) 2,3-oxidoreductase, EC 1.3.3.6, 1.3.8.7, 1.3.8.8, 1.3.99.-, 1.3.99.13, 1.3.99.3
   H(+) + FADH2 + trans-dec-2-enoyl-CoA <=> H(+) + decanoyl-CoA + FAD  (intracellular)
   Genes: CIMG_02830 or CIMG_06028 or CIMG_12750 or CIMG_13106 or CIMG_08466

20. Octanoyl-CoA:oxygen 2-oxidoreductase, EC 1.3.3.6, 1.3.8.7, 1.3.8.8, 1.3.99.-, 1.3.99.13, 1.3.99.3
   H(+) + octanoyl-CoA(4-) + FAD <=> H(+) + FADH2 + trans-oct-2-enoyl-CoA  (intracellular)
   Genes: CIMG_02830 or CIMG_06028 or CIMG_12750 or CIMG_13106 or CIMG_08466

21. (S)-Hydroxyoctanoyl-CoA hydro-lyase, EC 4.2.1.17, 4.2.1.74
   H2O + trans-oct-2-enoyl-CoA <=> (S)-3-hydroxyoctanoyl-CoA  (intracellular)
   Genes: CIMG_04332

22. Hexanoyl-CoA:(acceptor) 2,3-oxidoreductase, EC 1.3.3.6, 1.3.8.1, 1.3.8.7, 1.3.8.8, 1.3.99.-, 1.3.99.13, 1.3.99.2, 1.3.99.3
   H(+) + FADH2 + trans-hex-2-enoyl-CoA <=> H(+) + hexanoyl-CoA + FAD  (intracellular)
   Genes: CIMG_02830 or CIMG_06028 or CIMG_12750 or CIMG_13106 or CIMG_08466

23. Glutaryl-CoA:(acceptor) 2,3-oxidoreductase (decarboxylating), EC 1.3.8.6, 1.3.99.7
   H(+) + CO(2) + crotonoyl-CoA(4-) + FADH2 <=> 2 H(+) + glutaryl-CoA(5-) + FAD  (intracellular)
   Genes: CIMG_00502

24. Palmitoyl-CoA:oxygen 2-oxidoreductase, EC 1.3.3.6, 1.3.8.7, 1.3.8.8, 1.3.8.9, 1.3.99.-, 1.3.99.13, 1.3.99.3
   H(+) + palmitoyl-CoA + FAD <=> H(+) + FADH2 + (E)-hexadec-2-enoyl-CoA  (intracellular)
   Genes: CIMG_02830 or CIMG_06028 or CIMG_12750 or CIMG_13106 or CIMG_08466

25. (S)-3-Hydroxyhexadecanoyl-CoA hydro-lyase, EC 4.2.1.17, 4.2.1.74
   H2O + (E)-hexadec-2-enoyl-CoA <=> (S)-3-hydroxypalmitoyl-CoA  (intracellular)
   Genes: CIMG_04332

26. Palmitate:CoA ligase (AMP-forming), EC 6.2.1.12, 6.2.1.3
   diphosphate(3-) + AMP + palmitoyl-CoA <=> palmitate + CoA + ATP  (intracellular)
   Genes: CIMG_06305 or CIMG_07819 or CIMG_00103

Genes: CIMG_04332, CIMG_02830, CIMG_06028, CIMG_12750, CIMG_13106, CIMG_02262, CIMG_02874, CIMG_04391, CIMG_08466, CIMG_00198, CIMG_03030, CIMG_06053, CIMG_00502, CIMG_09637, CIMG_09805, CIMG_06305, CIMG_07819, CIMG_00103, CIMG_08627

Subsystem: Fatty acid degradation